Degradation of flavonoids - Dictyoglomus turgidum
KEGG pathway dtu00946
Organism: Dictyoglomus turgidum (Prokaryotes > Bacteria > Dictyoglomota > Dictyoglomus)
The steps and any description are KEGG's general ones. This genome's genes are matched to them by orthology.
Only part of this genome's gene assignments is listed here.
Class: Metabolism > Biosynthesis of other secondary metabolites

Flavonoids are polyphenolic compounds with the C6-C3-C6 skeleton structure. Natural flavonoids, including their O-glycoside and C-glycoside forms, are synthesized as plant secondary metabolites and thus ubiquitously found in foods of plant origin. Because of the potential health benefits of dietary flavonoids, there has been much interest in characterizing the involvement of gut microbiome and identifying key metabolites and their interactions. For example, equol metabolized from soy products is known to have estrogenic activity.

Reactions:
* Daidzin => Daidzein. Daidzin + H2O <=> Daidzein + beta-D-Glucose (R13051, EC 3.2.1.21). Catalysed by beta-glucosidase: Dtur_0289, Dtur_1723; beta-glucosidase: Dtur_0462, Dtur_1799.
* Genistin => Genistein. Genistin + H2O <=> Genistein + beta-D-Glucose (R13052, EC 3.2.1.21). Catalysed by beta-glucosidase: Dtur_0289, Dtur_1723; beta-glucosidase: Dtur_0462, Dtur_1799.
* Isoquercitrin => Quercetin. Isoquercitrin + H2O <=> Quercetin + beta-D-Glucose (R13065, EC 3.2.1.21). Catalysed by beta-glucosidase: Dtur_0289, Dtur_1723; beta-glucosidase: Dtur_0462, Dtur_1799.
* Naringenin 7-O-beta-D-glucoside => Naringenin. Naringenin 7-O-beta-D-glucoside + H2O <=> Naringenin + beta-D-Glucose (R13081, EC 3.2.1.21). Catalysed by beta-glucosidase: Dtur_0289, Dtur_1723; beta-glucosidase: Dtur_0462, Dtur_1799.
